Mycolic acid biosynthesis in Candidatus Planktophila sulfonica

Class: Lipid metabolism. Proteins placed by automatic annotation (unreviewed entries).

Member: enoyl-[acyl-carrier-protein] reductase (NADH) (EC 1.3.1.9). Genes: A1sIA56_03060 (A0A249KGG5)
  a 2,3-saturated acyl-[ACP] + NAD(+) = a (2E)-enoyl-[ACP] + NADH + H(+) [RHEA:10240]
